Organism: Anaerotruncus colihominis DSM 17241. Proteins placed by automatic annotation (unreviewed entries).

Sub-pathway: 2-oxobutanoate from pyruvate
Step 1 of 3: (R)-citramalate synthase (EC 2.3.3.21). Genes: ANACOL_02124 (B0PBH3)
  pyruvate + acetyl-CoA + H2O = (3R)-citramalate + CoA + H(+) [RHEA:19045]

Sub-pathway: L-isoleucine from 2-oxobutanoate
Step 1 of 4: acetolactate synthase (EC 2.2.1.6). Genes: ilvN (ANACOL_02659, B0PCZ6), ilvB (ANACOL_02660, B0PCZ7)
  2 pyruvate + H(+) = (2S)-2-acetolactate + CO2 [RHEA:25249]
Step 4 of 4: branched-chain-amino-acid transaminase (EC 2.6.1.42). Genes: ilvE (ANACOL_03504, B0PFC5)
  L-leucine + 2-oxoglutarate = 4-methyl-2-oxopentanoate + L-glutamate [RHEA:18321]
  L-valine + 2-oxoglutarate = 3-methyl-2-oxobutanoate + L-glutamate [RHEA:24813]
  L-isoleucine + 2-oxoglutarate = (S)-3-methyl-2-oxopentanoate + L-glutamate [RHEA:24801]

Pathway: L-isoleucine biosynthesis (amino-acid biosynthesis) in Anaerotruncus colihominis DSM 17241.
